Target: Cracr2a
Organism: Rattus norvegicus (translated from human by orthology)
Identifier: A0A8I5ZRP8

Regulation collected from pathway and interaction resources:
- A0A0G2JSI8 regulates transcription of Cracr2a [HTRIdb; PMID 20610535]
- Binding partners, no direction known: Atn1 [HPRD, SPIKE; PMID 16713569, 17145710]; Tle5 [HuRI, IntAct; PMID 25416956, 31515488]; Trim29 [HPRD, SPIKE; PMID 16189514, 17145710]